Cell wall polysaccharide biosynthesis in Corynebacterium testudinoris

Class: Cell wall biogenesis. Proteins placed by automatic annotation (unreviewed entries).

Other members. Genes: aftA (CTEST_00720, A0A0G3H2L7)
